Receptor: DIP2A
Organism: Callithrix jacchus

Ligands in cell-cell communication lists:
FSTL1: listed by ConnectomeDB2025; inferred from the human pair; PMID 20054002